Pathway: Steroid biosynthesis - Actinobacteria bacterium
KEGG pathway abai00100
Organism: Actinobacteria bacterium (Prokaryotes > Bacteria > Actinomycetota > unclassified Actinomycetes)
The steps and any description are KEGG's general ones. This genome's genes are matched to them by orthology.
Only part of this genome's gene assignments is listed here.
Class: Metabolism > Lipid metabolism

[Reactions]
Cycloartenol => 24-Methylidenecycloartanol. Cycloartenol + S-Adenosyl-L-methionine <=> 24-Methylidenecycloartanol + S-Adenosyl-L-homocysteine (R07481, EC 2.1.1.41). Catalysed by sterol 24-C-methyltransferase: IMCC26256_112265.
Obtusifoliol => 4alpha-Methyl-5alpha-ergosta-8,14,24(28)-trien-3beta-ol. Obtusifoliol + 3 [Reduced NADPH---hemoprotein reductase] + 3 Oxygen <=> 4alpha-Methyl-5alpha-ergosta-8,14,24(28)-trien-3beta-ol + Formate + 3 [Oxidized NADPH---hemoprotein reductase] + 4 H2O (R05731, EC 1.14.14.154). Catalysed by sterol 14alpha-demethylase: IMCC26256_1118.
Lanosterol => 4,4-Dimethyl-5alpha-cholesta-8,14,24-trien-3beta-ol. Lanosterol + 3 [Reduced NADPH---hemoprotein reductase] + 3 Oxygen <=> 4,4-Dimethyl-5alpha-cholesta-8,14,24-trien-3beta-ol + Formate + 3 [Oxidized NADPH---hemoprotein reductase] + 4 H2O (R05640, EC 1.14.14.154). Catalysed by sterol 14alpha-demethylase: IMCC26256_1118.
Zymosterol => Fecosterol. S-Adenosyl-L-methionine + Zymosterol <=> S-Adenosyl-L-homocysteine + Fecosterol (R04427, EC 2.1.1.41). Catalysed by sterol 24-C-methyltransferase: IMCC26256_112265.
Lanosterol => 4,4-Dimethyl-5alpha-cholesta-8,14,24-trien-3beta-ol. Lanosterol + 6 Reduced ferredoxin + 6 H+ + 3 Oxygen <=> 4,4-Dimethyl-5alpha-cholesta-8,14,24-trien-3beta-ol + Formate + 6 Oxidized ferredoxin + 4 H2O (R12323, EC 1.14.15.36). Catalysed by sterol 14alpha-demethylase: IMCC26256_1118.
